One subsystem of Hypericibacter-adhaerens (paromita98/RECONSTRUCTION-OF-GENOME-SCALE-METABOLIC-MODEL), a genome-scale metabolic model of Hypericibacter adhaerens: 7 reactions and 3 genes.

1. diphosphate phosphohydrolase, EC 3.6.1.1
   H2O + PPi -> 2 Phosphate + H+  (cytosol)
   Genes: NZ_CP042582_1_978212_977685

2. Triphosphate phosphohydrolase, EC 3.6.1.1
   H2O + Triphosphate -> PPi + Phosphate + H+  (cytosol)
   Genes: NZ_CP042582_1_978212_977685

3. ATP:ribose-1,5-bisphosphate phosphotransferase, EC 2.7.4.23
   ATP + Ribose 1,5-bisphosphate <-> H+ + ADP + PRPP  (cytosol)

4. AMP:diphosphate phospho-D-ribosyltransferase, EC 2.4.2.7
   Adenine + PRPP -> PPi + H+ + AMP  (cytosol)
   Genes: NZ_CP042582_1_1459428_1458922

5. GMP:diphosphate 5-phospho-alpha-D-ribosyltransferase, EC 2.4.2.7
   PRPP + Guanine -> PPi + H+ + GMP  (cytosol)
   Genes: NZ_CP042582_1_1459428_1458922 or NZ_CP042582_1_596124_595678

6. 1-(5'-Phosphoribosyl)-5-amino-4-imidazolecarboxamide:pyrophosphate phosphoribosyltransferase, EC 2.4.2.7
   PRPP + 5-Amino-4-imidazolecarboxyamide -> PPi + H+ + AICAR  (cytosol)
   Genes: NZ_CP042582_1_1459428_1458922

7. adenine phosphoribosyltransferase, EC 2.4.2.7
   PPi + H+ + AICAR <-> PRPP + C04051  (cytosol)
   Genes: NZ_CP042582_1_1459428_1458922

Genes: NZ_CP042582_1_978212_977685, NZ_CP042582_1_1459428_1458922, NZ_CP042582_1_596124_595678

Subsystem: (aminomethyl)phosphonate degradation